A KEGG organism pathway
Organism: Capnocytophaga ochracea (Prokaryotes > Bacteria > Bacteroidota > Capnocytophaga)
Projected from a reference pathway through KEGG orthologs, so not all of it need apply to this organism.
Only part of this genome's gene assignments is listed here.

Reactions
D-Glucose 1-phosphate => dTDP-glucose. dTTP + D-Glucose 1-phosphate <=> Diphosphate + dTDP-glucose (R02328, EC 2.7.7.24). Catalysed by glucose-1-phosphate thymidylyltransferase: Coch_2130.
dTDP-glucose => dTDP-4-oxo-6-deoxy-D-glucose. dTDP-glucose <=> dTDP-4-oxo-6-deoxy-D-glucose + H2O (R06513, EC 4.2.1.46). Catalysed by dTDP-glucose 4,6-dehydratase: Coch_0216.

This pathway is Acarbose and validamycin biosynthesis - Capnocytophaga ochracea.
KEGG pathway coc00525
Class: Metabolism > Biosynthesis of other secondary metabolites
